Organism: Genlisea aurea
Source: PlantRegMap
Method: promoter scan with the factor's binding motif, no further support

Genes with the motif in their promoter (281):
M569_08769, M569_01736, M569_00160, M569_11124, M569_07294, M569_07744, M569_03999, M569_11962, M569_04506, M569_16497, M569_17107, M569_08958, M569_14769, M569_07390, M569_00853, M569_09421, M569_02661, M569_00158, M569_14199, M569_13656, M569_05223, M569_06360, M569_17000, M569_00277, M569_04743,
M569_09952, M569_15445, M569_07090, M569_14416, M569_06823, M569_01427, M569_05649, M569_16155, M569_09919, M569_01827, M569_08671, M569_11093, M569_07694, M569_12339, M569_00499, M569_04546, M569_06447, M569_07373, M569_02383, M569_09921, M569_06037, M569_04379, M569_14940, M569_11746, M569_17099,
M569_04547, M569_04554, M569_11782, M569_11668, M569_03911, M569_03939, M569_12216, M569_02546, M569_14703, M569_08802, M569_11697, M569_09805, M569_02105, M569_03830, M569_14704, M569_11820, M569_00782, M569_05214, M569_07125, M569_08910, M569_10211, M569_03008, M569_11314, M569_07699, M569_13769,
M569_13770, M569_11361, M569_03614, M569_05015, M569_00749, M569_04999, M569_07787, M569_01910, M569_08914, M569_16704, M569_10236, M569_10691, M569_15568, M569_06741, M569_17610, M569_12110, M569_02975, M569_04572, M569_00740, M569_12008, M569_04943, M569_01848, M569_01417, M569_10281, M569_11373,
M569_06160, M569_06828, M569_17350, M569_16506, M569_13085, M569_06861, M569_17581, M569_11429, M569_00157, M569_04566, M569_17650, M569_07288, M569_11205, M569_05407, M569_12331, M569_05789, M569_07726, M569_10721, M569_14316, M569_00379, M569_04459, M569_13449, M569_10553, M569_10544, M569_08810,
M569_05184, M569_10935, M569_06578, M569_01342, M569_09204, M569_10470, M569_01684, M569_15621, M569_01281, M569_03428, M569_14569, M569_08709, M569_00891, M569_10616, M569_04744, M569_15752, M569_02413, M569_01817, M569_09526, M569_07686, M569_09533, M569_07150, M569_15140, M569_03912, M569_03587,
M569_15419, M569_15181, M569_06059, M569_00522, M569_15168, M569_13603, M569_15006, M569_03200, M569_06580, M569_00486, M569_08800, M569_09733, M569_04247, M569_15437, M569_00147, M569_14314, M569_08163, M569_14141, M569_13506, M569_10725, M569_07320, M569_00863, M569_08309, M569_13300, M569_12039,
M569_10030, M569_17652, M569_08824, M569_09957, M569_14327, M569_00289, M569_15977, M569_17422, M569_00956, M569_08979, M569_06004, M569_15521, M569_12559, M569_15974, M569_05616, M569_02424, M569_04815, M569_09507, M569_05725, M569_01485, M569_08490, M569_03328, M569_01683, M569_11667, M569_04000,
M569_15252, M569_12851, M569_00868, M569_08911, M569_12882, M569_07747, M569_08267, M569_08269, M569_06715, M569_10033, M569_04804, M569_14093, M569_12217, M569_15059, M569_10914, M569_04371, M569_17543, M569_01140, M569_07170, M569_08236, M569_12340, M569_10730, M569_02372, M569_14645, M569_10480,
M569_15020, M569_08871, M569_05509, M569_17461, M569_13640, M569_00570, M569_02662, M569_07085, M569_03924, M569_10238, M569_07068, M569_13805, M569_09282, M569_11699, M569_13408, M569_09514, M569_16435, M569_05373, M569_11533, M569_11748, M569_10878, M569_12704, M569_14094, M569_01078, M569_01542,
M569_05047, M569_00287, M569_04973, M569_09938, M569_01911, M569_17053, M569_11553, M569_04518, M569_14232, M569_11299, M569_08971, M569_05955, M569_13121, M569_04348, M569_03409, M569_01915, M569_08306, M569_15792, M569_16924, M569_11994, M569_02768, M569_09937, M569_07083, M569_15041, M569_03986,
M569_05542, M569_07701, M569_11501, M569_09541, M569_04313, M569_12466

Regulon: M569_13416 targets
